One subsystem of ecModel_batch (Yeast-Species-GEMs, ec_Saccharomyces_eubayanus_GEM), a genome-scale metabolic model of Saccharomyces eubayanus: 60 reactions and 13 genes.

reaction | equation | compartment | EC | gene rule | PMID
acetyl-Coa carboxylase | acetyl-CoA + ATP + bicarbonate -> ADP + H+ + malonyl-CoA + phosphate | mitochondrion | 6.3.4.14, 6.4.1.2 | HFA1 [YMR207C] | -
malonyl-CoA-ACP transacylase | malonyl-CoA + ACP1 -> carboxyacetyl-ACP + coenzyme A | mitochondrion | 2.3.1.39 | ACP1 [A0A0L8RFD4_SACEU] and MCT1 [A0A0L8RBA3_SACEU] | -
B-ketoacyl-ACP synthase (acetoacetyl-ACP) | acetyl-ACP + carboxyacetyl-ACP + H+ -> carbon dioxide + ACP1 + acetoacetyl-ACP | mitochondrion | 2.3.1.41 | CEM1 [A0A0L8RKY4_SACEU] and ACP1 [A0A0L8RFD4_SACEU] | -
3-oxoacyl-ACP reductase (3-hydroxybutanoyl-ACP) | H+ + NADPH + acetoacetyl-ACP -> NADP(+) + 3-hydroxybutanoyl-ACP | mitochondrion | 1.1.1.100 | OAR1 [A0A0L8RGE2_SACEU] | -
B-ketoacyl-ACP synthase (3-oxo-hexanoyl-ACP) | carboxyacetyl-ACP + H+ + butanoyl-ACP -> carbon dioxide + ACP1 + 3-oxo-hexanoyl-ACP | mitochondrion | 2.3.1.41 | CEM1 [A0A0L8RKY4_SACEU] and ACP1 [A0A0L8RFD4_SACEU] | -
3-oxoacyl-ACP reductase (3-hydroxyhexanoyl-ACP) | H+ + NADPH + 3-oxo-hexanoyl-ACP -> NADP(+) + 3-hydroxyhexanoyl-ACP | mitochondrion | 1.1.1.100 | OAR1 [A0A0L8RGE2_SACEU] | -
B-ketoacyl-ACP synthase (3-oxo-octanoyl-ACP) | carboxyacetyl-ACP + H+ + hexanoyl-ACP -> carbon dioxide + ACP1 + 3-oxo-octanoyl-ACP | mitochondrion | 2.3.1.41 | CEM1 [A0A0L8RKY4_SACEU] and ACP1 [A0A0L8RFD4_SACEU] | -
3-oxoacyl-ACP reductase (3-hydroxyoctanoyl-ACP) | H+ + NADPH + 3-oxo-octanoyl-ACP -> NADP(+) + 3-hydroxyoctanoyl-ACP | mitochondrion | 1.1.1.100 | OAR1 [A0A0L8RGE2_SACEU] | -
malonyl-CoA-ACP transacylase (reversible) | carboxyacetyl-ACP + coenzyme A -> malonyl-CoA + ACP1 | mitochondrion | 2.3.1.39 | ACP1 [A0A0L8RFD4_SACEU] and MCT1 [A0A0L8RBA3_SACEU] | -
acetyl-CoA carboxylase, reaction | acetyl-CoA + ATP + bicarbonate -> ADP + H+ + malonyl-CoA + phosphate | cytoplasm | 6.3.4.14 | BPL1 [A0A0L8RM61_SACEU] and ACC1 [A0A0L8RCK4_SACEU] | -
fatty-acyl-CoA synthase (n-C16:0CoA) (No1) | acetyl-CoA + 21 H+ + 7 malonyl-CoA + 14 NADPH + 2.3148e-06 prot_A0A0L8RA47 + 2.3148e-06 prot_A0A0L8RFE4 -> 7 carbon dioxide + 7 coenzyme A + 7 H2O + 14 NADP(+) + palmitoyl-CoA | cytoplasm | - | FAS1 [A0A0L8RFE4_SACEU] and FAS2 [A0A0L8RA47_SACEU] | -
fatty-acyl-CoA synthase (n-C18:0CoA) (No1) | acetyl-CoA + 24 H+ + 8 malonyl-CoA + 16 NADPH + 2.3148e-06 prot_A0A0L8RA47 + 2.3148e-06 prot_A0A0L8RFE4 -> 8 carbon dioxide + 8 coenzyme A + 8 H2O + 16 NADP(+) + stearoyl-CoA | cytoplasm | - | FAS1 [A0A0L8RFE4_SACEU] and FAS2 [A0A0L8RA47_SACEU] | -
fatty-acid--CoA ligase (decanoate) | ATP + coenzyme A + decanoate -> AMP + decanoyl-CoA + diphosphate | peroxisome | 6.2.1.3 | FAA2 [A0A0L8RKI1_SACEU] | -
fatty-acid--CoA ligase (decanoate) (reversible) | AMP + decanoyl-CoA + diphosphate -> ATP + coenzyme A + decanoate | peroxisome | 6.2.1.3 | FAA2 [A0A0L8RKI1_SACEU] | -
fatty-acid--CoA ligase (dodecanoate) | ATP + coenzyme A + laurate -> AMP + diphosphate + lauroyl-CoA | peroxisome | 6.2.1.3 | FAA2 [A0A0L8RKI1_SACEU] | -
fatty-acid--CoA ligase (dodecanoate) (reversible) | AMP + diphosphate + lauroyl-CoA -> ATP + coenzyme A + laurate | peroxisome | 6.2.1.3 | FAA2 [A0A0L8RKI1_SACEU] | -
fatty-acid--CoA ligase (hexadecanoate) | ATP + coenzyme A + palmitate -> AMP + diphosphate + palmitoyl-CoA | peroxisome | 6.2.1.3 | FAA2 [A0A0L8RKI1_SACEU] | -
fatty-acid--CoA ligase (hexadecanoate) (reversible) | AMP + diphosphate + palmitoyl-CoA -> ATP + coenzyme A + palmitate | peroxisome | 6.2.1.3 | FAA2 [A0A0L8RKI1_SACEU] | -
fatty-acid--CoA ligase (octanoate) | ATP + coenzyme A + octanoate -> AMP + diphosphate + octanoyl-CoA | peroxisome | 6.2.1.3 | FAA2 [A0A0L8RKI1_SACEU] | -
fatty-acid--CoA ligase (octanoate) (reversible) | AMP + diphosphate + octanoyl-CoA -> ATP + coenzyme A + octanoate | peroxisome | 6.2.1.3 | FAA2 [A0A0L8RKI1_SACEU] | -
fatty-acid--CoA ligase (tetradecanoate) | ATP + coenzyme A + myristate -> AMP + diphosphate + myristoyl-CoA | peroxisome | 6.2.1.3 | FAA2 [A0A0L8RKI1_SACEU] | -
fatty-acid--CoA ligase (tetradecanoate) (reversible) | AMP + diphosphate + myristoyl-CoA -> ATP + coenzyme A + myristate | peroxisome | 6.2.1.3 | FAA2 [A0A0L8RKI1_SACEU] | -
fatty-acid--CoA ligase (dodecanoate), ER membrane | coenzyme A + ATP + laurate -> lauroyl-CoA + AMP + diphosphate | endoplasmic reticulum membrane | 6.2.1.3 | FAA1 [A0A0L8REC8_SACEU] | -
fatty-acid--CoA ligase (dodecanoate), ER membrane (reversible) | lauroyl-CoA + AMP + diphosphate -> coenzyme A + ATP + laurate | endoplasmic reticulum membrane | 6.2.1.3 | FAA1 [A0A0L8REC8_SACEU] | -
fatty-acid--CoA ligase (tetradecanoate), ER membrane | coenzyme A + ATP + myristate -> myristoyl-CoA + AMP + diphosphate | endoplasmic reticulum membrane | 6.2.1.3 | FAA4 [YMR246W] or FAA1 [A0A0L8REC8_SACEU] | -
fatty-acid--CoA ligase (tetradecanoate), ER membrane (reversible) | myristoyl-CoA + AMP + diphosphate -> coenzyme A + ATP + myristate | endoplasmic reticulum membrane | 6.2.1.3 | FAA4 [YMR246W] or FAA1 [A0A0L8REC8_SACEU] | -
fatty-acid--CoA ligase (hexadecanoate), ER membrane | coenzyme A + ATP + palmitate -> palmitoyl-CoA + AMP + diphosphate | endoplasmic reticulum membrane | 6.2.1.3 | FAA4 [YMR246W] or FAA1 [A0A0L8REC8_SACEU] | -
fatty-acid--CoA ligase (hexadecanoate), ER membrane (reversible) | palmitoyl-CoA + AMP + diphosphate -> coenzyme A + ATP + palmitate | endoplasmic reticulum membrane | 6.2.1.3 | FAA4 [YMR246W] or FAA1 [A0A0L8REC8_SACEU] | -
fatty-acid--CoA ligase (hexadecenoate), ER membrane | coenzyme A + ATP + palmitoleate -> palmitoleoyl-CoA(4-) + AMP + diphosphate | endoplasmic reticulum membrane | 6.2.1.3 | FAA4 [YMR246W] or FAA1 [A0A0L8REC8_SACEU] | -
fatty-acid--CoA ligase (hexadecenoate), ER membrane (reversible) | palmitoleoyl-CoA(4-) + AMP + diphosphate -> coenzyme A + ATP + palmitoleate | endoplasmic reticulum membrane | 6.2.1.3 | FAA4 [YMR246W] or FAA1 [A0A0L8REC8_SACEU] | -
fatty-acid--CoA ligase (octadecanoate), ER membrane | coenzyme A + ATP + stearate -> stearoyl-CoA + AMP + diphosphate | endoplasmic reticulum membrane | 6.2.1.3 | FAA4 [YMR246W] or FAA1 [A0A0L8REC8_SACEU] | -
fatty-acid--CoA ligase (octadecanoate), ER membrane (reversible) | stearoyl-CoA + AMP + diphosphate -> coenzyme A + ATP + stearate | endoplasmic reticulum membrane | 6.2.1.3 | FAA4 [YMR246W] or FAA1 [A0A0L8REC8_SACEU] | -
fatty-acid--CoA ligase (octadecenoate), ER membrane | coenzyme A + ATP + oleate -> oleoyl-CoA + AMP + diphosphate | endoplasmic reticulum membrane | 6.2.1.3 | FAA4 [YMR246W] or FAA1 [A0A0L8REC8_SACEU] | -
fatty-acid--CoA ligase (octadecenoate), ER membrane (reversible) | oleoyl-CoA + AMP + diphosphate -> coenzyme A + ATP + oleate | endoplasmic reticulum membrane | 6.2.1.3 | FAA4 [YMR246W] or FAA1 [A0A0L8REC8_SACEU] | -
fatty-acid--CoA ligase (dodecanoate), lipid particle | coenzyme A + ATP + laurate -> diphosphate + AMP + lauroyl-CoA | lipid particle | 6.2.1.3 | FAA1 [A0A0L8REC8_SACEU] | -
fatty-acid--CoA ligase (dodecanoate), lipid particle (reversible) | diphosphate + AMP + lauroyl-CoA -> coenzyme A + ATP + laurate | lipid particle | 6.2.1.3 | FAA1 [A0A0L8REC8_SACEU] | -
fatty-acid--CoA ligase (tetradecanoate), lipid particle | coenzyme A + ATP + myristate -> diphosphate + AMP + myristoyl-CoA | lipid particle | 6.2.1.3 | FAA4 [YMR246W] or FAA1 [A0A0L8REC8_SACEU] | -
fatty-acid--CoA ligase (tetradecanoate), lipid particle (reversible) | diphosphate + AMP + myristoyl-CoA -> coenzyme A + ATP + myristate | lipid particle | 6.2.1.3 | FAA4 [YMR246W] or FAA1 [A0A0L8REC8_SACEU] | -
fatty-acid--CoA ligase (hexadecanoate), lipid particle | coenzyme A + ATP + palmitate -> diphosphate + AMP + palmitoyl-CoA | lipid particle | 6.2.1.3 | FAA4 [YMR246W] or FAA1 [A0A0L8REC8_SACEU] | -
fatty-acid--CoA ligase (hexadecanoate), lipid particle (reversible) | diphosphate + AMP + palmitoyl-CoA -> coenzyme A + ATP + palmitate | lipid particle | 6.2.1.3 | FAA4 [YMR246W] or FAA1 [A0A0L8REC8_SACEU] | -
fatty-acid--CoA ligase (hexadecenoate), lipid particle | coenzyme A + ATP + palmitoleate -> diphosphate + AMP + palmitoleoyl-CoA(4-) | lipid particle | 6.2.1.3 | FAA4 [YMR246W] or FAA1 [A0A0L8REC8_SACEU] | -
fatty-acid--CoA ligase (hexadecenoate), lipid particle (reversible) | diphosphate + AMP + palmitoleoyl-CoA(4-) -> coenzyme A + ATP + palmitoleate | lipid particle | 6.2.1.3 | FAA4 [YMR246W] or FAA1 [A0A0L8REC8_SACEU] | -
fatty-acid--CoA ligase (octadecanoate), lipid particle | coenzyme A + ATP + stearate -> diphosphate + AMP + stearoyl-CoA | lipid particle | 6.2.1.3 | FAA4 [YMR246W] or FAA1 [A0A0L8REC8_SACEU] | -
fatty-acid--CoA ligase (octadecanoate), lipid particle (reversible) | diphosphate + AMP + stearoyl-CoA -> coenzyme A + ATP + stearate | lipid particle | 6.2.1.3 | FAA4 [YMR246W] or FAA1 [A0A0L8REC8_SACEU] | -
fatty-acid--CoA ligase (octadecenoate), lipid particle | coenzyme A + ATP + oleate -> diphosphate + AMP + oleoyl-CoA | lipid particle | 6.2.1.3 | FAA4 [YMR246W] or FAA1 [A0A0L8REC8_SACEU] | -
fatty-acid--CoA ligase (octadecenoate), lipid particle (reversible) | diphosphate + AMP + oleoyl-CoA -> coenzyme A + ATP + oleate | lipid particle | 6.2.1.3 | FAA4 [YMR246W] or FAA1 [A0A0L8REC8_SACEU] | -
fatty-acid--CoA ligase (hexadecenoate), peroxisome | ATP + coenzyme A + palmitoleate -> AMP + diphosphate + palmitoleoyl-CoA(4-) | peroxisome | 6.2.1.3 | FAA2 [A0A0L8RKI1_SACEU] | -
fatty-acid--CoA ligase (hexadecenoate), peroxisome (reversible) | AMP + diphosphate + palmitoleoyl-CoA(4-) -> ATP + coenzyme A + palmitoleate | peroxisome | 6.2.1.3 | FAA2 [A0A0L8RKI1_SACEU] | -
fatty-acid--CoA ligase (octadecanoate), peroxisome | ATP + coenzyme A + stearate -> AMP + diphosphate + stearoyl-CoA | peroxisome | 6.2.1.3 | FAA2 [A0A0L8RKI1_SACEU] | -
fatty-acid--CoA ligase (octadecanoate), peroxisome (reversible) | AMP + diphosphate + stearoyl-CoA -> ATP + coenzyme A + stearate | peroxisome | 6.2.1.3 | FAA2 [A0A0L8RKI1_SACEU] | -
fatty-acid--CoA ligase (octadecenoate), peroxisome | ATP + coenzyme A + oleate -> AMP + diphosphate + oleoyl-CoA | peroxisome | 6.2.1.3 | FAA2 [A0A0L8RKI1_SACEU] | -
fatty-acid--CoA ligase (octadecenoate), peroxisome (reversible) | AMP + diphosphate + oleoyl-CoA -> ATP + coenzyme A + oleate | peroxisome | 6.2.1.3 | FAA2 [A0A0L8RKI1_SACEU] | -
fatty-acid--CoA ligase (arachidate), cell envelope | ATP + coenzyme A + arachidate -> AMP + diphosphate + icosanoyl-CoA | cell envelope | 6.2.1.3 | FAA3 [YIL009W] | -
fatty-acid--CoA ligase (arachidate), cell envelope (reversible) | AMP + diphosphate + icosanoyl-CoA -> ATP + coenzyme A + arachidate | cell envelope | 6.2.1.3 | FAA3 [YIL009W] | -
fatty-acid--CoA ligase (behenate), cell envelope | ATP + coenzyme A + behenate -> AMP + diphosphate + docosanoyl-CoA | cell envelope | 6.2.1.3 | FAA3 [YIL009W] | -
fatty-acid--CoA ligase (behenate), cell envelope (reversible) | AMP + diphosphate + docosanoyl-CoA -> ATP + coenzyme A + behenate | cell envelope | 6.2.1.3 | FAA3 [YIL009W] | -
fatty-acid--CoA ligase (lignoceric acid), cell envelope | ATP + coenzyme A + lignoceric acid -> AMP + diphosphate + tetracosanoyl-CoA | cell envelope | 6.2.1.3 | FAA3 [YIL009W] | -
fatty-acid--CoA ligase (lignoceric acid), cell envelope (reversible) | AMP + diphosphate + tetracosanoyl-CoA -> ATP + coenzyme A + lignoceric acid | cell envelope | 6.2.1.3 | FAA3 [YIL009W] | -
fatty-acid--CoA ligase (cerotic acid), cell envelope | ATP + coenzyme A + cerotic acid -> AMP + diphosphate + hexacosanoyl-CoA | cell envelope | 6.2.1.3 | FAA3 [YIL009W] | -
fatty-acid--CoA ligase (cerotic acid), cell envelope (reversible) | AMP + diphosphate + hexacosanoyl-CoA -> ATP + coenzyme A + cerotic acid | cell envelope | 6.2.1.3 | FAA3 [YIL009W] | -

Genes: HFA1, BPL1, ACC1, FAA2, ACP1, MCT1, CEM1, OAR1, FAA1, FAA4, FAA3, FAS1, FAS2

Subsystem: Fatty acid biosynthesis